Organism: Carica papaya
Source: PlantRegMap
Method: promoter scan with the factor's binding motif, no further support

Genes with the motif in their promoter (156):
evm.TU.contig_28808, evm.TU.contig_30398, evm.TU.contig_32339, evm.TU.contig_32646, evm.TU.contig_34044, evm.TU.contig_35152, evm.TU.contig_36552, evm.TU.contig_36643, evm.TU.contig_36927, evm.TU.contig_37642, evm.TU.contig_37644, evm.TU.contig_37906, evm.TU.contig_38767, evm.TU.contig_41437, evm.TU.contig_42729, evm.TU.contig_43902, evm.TU.contig_46312, evm.TU.supercontig_0.61, evm.TU.supercontig_1.187, evm.TU.supercontig_1.244, evm.TU.supercontig_1.36, evm.TU.supercontig_1.380, evm.TU.supercontig_1.416, evm.TU.supercontig_10.252, evm.TU.supercontig_10.255,
evm.TU.supercontig_10.56, evm.TU.supercontig_103.8, evm.TU.supercontig_105.5, evm.TU.supercontig_106.61, evm.TU.supercontig_11.119, evm.TU.supercontig_1110.1, evm.TU.supercontig_126.49, evm.TU.supercontig_128.61, evm.TU.supercontig_13.158, evm.TU.supercontig_13.82, evm.TU.supercontig_131.36, evm.TU.supercontig_131.62, evm.TU.supercontig_14.101, evm.TU.supercontig_142.50, evm.TU.supercontig_142.57, evm.TU.supercontig_157.32, evm.TU.supercontig_161.4, evm.TU.supercontig_17.164, evm.TU.supercontig_17.65, evm.TU.supercontig_170.36, evm.TU.supercontig_179.1, evm.TU.supercontig_18.130, evm.TU.supercontig_18.230, evm.TU.supercontig_18.26, evm.TU.supercontig_18.36,
evm.TU.supercontig_1802.2, evm.TU.supercontig_185.10, evm.TU.supercontig_19.119, evm.TU.supercontig_19.121, evm.TU.supercontig_190.25, evm.TU.supercontig_1967.1, evm.TU.supercontig_20.217, evm.TU.supercontig_20.225, evm.TU.supercontig_209.30, evm.TU.supercontig_21.172, evm.TU.supercontig_21.65, evm.TU.supercontig_228.25, evm.TU.supercontig_24.75, evm.TU.supercontig_250.9, evm.TU.supercontig_26.228, evm.TU.supercontig_2684.2, evm.TU.supercontig_27.180, evm.TU.supercontig_27.181, evm.TU.supercontig_27.2, evm.TU.supercontig_2754.1, evm.TU.supercontig_28.81, evm.TU.supercontig_282.2, evm.TU.supercontig_2829.2, evm.TU.supercontig_29.114, evm.TU.supercontig_29.131,
evm.TU.supercontig_2981.1, evm.TU.supercontig_3.113, evm.TU.supercontig_3.114, evm.TU.supercontig_3.156, evm.TU.supercontig_3.254, evm.TU.supercontig_3.275, evm.TU.supercontig_3.304, evm.TU.supercontig_3.42, evm.TU.supercontig_3.467, evm.TU.supercontig_30.16, evm.TU.supercontig_3016.1, evm.TU.supercontig_33.164, evm.TU.supercontig_34.137, evm.TU.supercontig_34.98, evm.TU.supercontig_347.14, evm.TU.supercontig_347.5, evm.TU.supercontig_348.10, evm.TU.supercontig_348.6, evm.TU.supercontig_36.18, evm.TU.supercontig_36.190, evm.TU.supercontig_362.2, evm.TU.supercontig_388.7, evm.TU.supercontig_42.23, evm.TU.supercontig_43.46, evm.TU.supercontig_43.86,
evm.TU.supercontig_439.5, evm.TU.supercontig_44.136, evm.TU.supercontig_44.52, evm.TU.supercontig_46.5, evm.TU.supercontig_5.133, evm.TU.supercontig_5.88, evm.TU.supercontig_516.2, evm.TU.supercontig_52.128, evm.TU.supercontig_53.120, evm.TU.supercontig_53.87, evm.TU.supercontig_547.1, evm.TU.supercontig_55.177, evm.TU.supercontig_55.49, evm.TU.supercontig_55.68, evm.TU.supercontig_6.385, evm.TU.supercontig_62.114, evm.TU.supercontig_625.3, evm.TU.supercontig_64.26, evm.TU.supercontig_65.107, evm.TU.supercontig_654.3, evm.TU.supercontig_66.58, evm.TU.supercontig_67.79, evm.TU.supercontig_695.7, evm.TU.supercontig_7.210, evm.TU.supercontig_7.230,
evm.TU.supercontig_7.81, evm.TU.supercontig_7.85, evm.TU.supercontig_70.123, evm.TU.supercontig_70.53, evm.TU.supercontig_706.5, evm.TU.supercontig_71.32, evm.TU.supercontig_71.33, evm.TU.supercontig_73.33, evm.TU.supercontig_73.56, evm.TU.supercontig_736.1, evm.TU.supercontig_758.3, evm.TU.supercontig_8.73, evm.TU.supercontig_807.4, evm.TU.supercontig_81.148, evm.TU.supercontig_81.149, evm.TU.supercontig_84.114, evm.TU.supercontig_86.56, evm.TU.supercontig_863.1, evm.TU.supercontig_89.18, evm.TU.supercontig_89.32, evm.TU.supercontig_9.13, evm.TU.supercontig_9.3, evm.TU.supercontig_91.61, evm.TU.supercontig_97.52, evm.TU.supercontig_97.88,
gevm.TU.contig_24748.2, gevm.TU.contig_26687.2, gevm.TU.contig_30908.2, gevm.TU.contig_31285.1, gevm.TU.contig_31965.1, gevm.TU.contig_35554.1

Regulon: evm.TU.supercontig_99.63 targets
